DNA replication in Rhodococcus oxybenzonivorans

Class: Genetic information processing. Proteins placed by automatic annotation (unreviewed entries).

Member: ribonucleoside-diphosphate reductase (EC 1.17.4.1). Genes: CBI38_18575 (A0A2S2BXH8), CBI38_18570 (A0A2S2BXN0)
  a 2'-deoxyribonucleoside 5'-diphosphate + [thioredoxin]-disulfide + H2O = a ribonucleoside 5'-diphosphate + [thioredoxin]-dithiol [RHEA:23252]
